Butyricimonas faecihominis DSM 105721
=====================================

Carbohydrate-active enzymes of this genome, by CAZy family (locus or protein name [GenBank protein]).
Taxonomy ID: 1472416
Lineage: cellular organisms; Bacteria; Pseudomonadati; FCB group; Bacteroidota/Chlorobiota group; Bacteroidota; Bacteroidia; Bacteroidales; Odoribacteraceae; Butyricimonas
Glycoside Hydrolases (GH) in 28 proteins; GlycosylTransferases (GT) in 49 proteins; Polysaccharide Lyases (PL) in 1 proteins; Carbohydrate Esterases (CE) in 1 proteins; Carbohydrate-Binding Modules (CBM) in 5 proteins

GH2 (3): F1611_01550 [WOF07179.1]; F1611_08105 [WOF08351.1]; F1611_16590 [WOF09884.1]
GH3 (2): F1611_00330 [WOF06958.1]; F1611_11830 [WOF09022.1]
GH13 (1): F1611_09295 [WOF08572.1]
GH20 (1): F1611_08110 [WOF08352.1]
GH23 (3): F1611_01795 [WOF07226.1]; F1611_01820 [WOF07230.1]; F1611_01750 [WOF07217.1]
GH23+CBM50+CBM50 (1): F1611_09325 [WOF08578.1]
GH24 (2): F1611_17115 [WOF09981.1]; F1611_12935 [WOF09224.1]
GH29 (4): F1611_02420 [WOF10528.1]; F1611_13715 [WOF09361.1]; F1611_19480 [WOF10406.1]; F1611_00335 [WOF06959.1]
GH57 (1): F1611_09280 [WOF08569.1]
GH63 (1): F1611_01545 [WOF07178.1]
GH73 (2): F1611_12615 [WOF09165.1]; F1611_05790 [WOF07932.1]
GH73+CBM50+CBM50 (1): F1611_01465 [WOF07162.1]
GH84 (1): F1611_03955 [WOF07617.1]
GH92 (2): F1611_01280 [WOF07127.1]; F1611_00035 [WOF06906.1]
GH109 (1): F1611_00865 [WOF10508.1]
GH133 (1): F1611_09290 [WOF08571.1]
GH171 (1): F1611_00810 [WOF07041.1]
GT1 (1): F1611_16765 [WOF09915.1]
GT2 (18): F1611_19230 [WOF10358.1]; F1611_19195 [WOF10351.1]; F1611_01050 [WOF07084.1]; F1611_14860 [WOF09564.1]; F1611_03210 [WOF07479.1]; F1611_14795 [WOF09553.1]; F1611_00540 [WOF06996.1]; F1611_13280 [WOF09286.1]; F1611_01230 [WOF07118.1]; F1611_03245 [WOF07486.1]; F1611_01455 [WOF07160.1]; F1611_03240 [WOF07485.1]; F1611_08235 [WOF08376.1]; F1611_16110 [WOF09797.1]; F1611_03080 [WOF07455.1]; F1611_04430 [WOF07701.1]; F1611_19220 (fragment) [WOF10356.1]; F1611_19565 [WOF10422.1]
GT3+GT35 (1): F1611_09275 (GlgP) [WOF08568.1]
GT4 (13): F1611_03095 [WOF07458.1]; F1611_15615 [WOF09706.1]; F1611_03235 [WOF07484.1]; F1611_15590 [WOF09701.1]; F1611_09285 [WOF08570.1]; F1611_14870 [WOF09566.1]; F1611_00735 [WOF07028.1]; F1611_08250 [WOF08379.1]; F1611_03090 [WOF07457.1]; F1611_13295 [WOF09289.1]; F1611_13305 [WOF09291.1]; F1611_02970 [WOF07438.1]; F1611_14885 [WOF09569.1]
GT5 (1): F1611_12040 (fragment) [WOF09060.1]
GT9 (2): F1611_12070 [WOF09066.1]; F1611_01240 [WOF07120.1]
GT19 (1): F1611_02550 (LpxB) [WOF07363.1]
GT26 (1): F1611_00750 [WOF07031.1]
GT28 (1): F1611_04245 (MurG) [WOF07668.1]
GT30 (1): F1611_14050 [WOF09418.1]
GT51 (3): F1611_04705 (PbpC) [WOF10562.1]; F1611_06180 [WOF08000.1]; F1611_16485 [WOF09864.1]
GT119 (2): F1611_06620 (RodA) [WOF08081.1]; F1611_04240 [WOF07667.1]
GTnc (3): F1611_11545 [WOF08975.1]; F1611_14845 [WOF09562.1]; F1611_03185 [WOF07474.1]
PL12 (1): F1611_02965 [WOF07437.1]
CE11 (1): F1611_13615 [WOF09343.1]
CBM50+CBM50 (1): F1611_03435 [WOF07523.1]
CBM62 (2): F1611_15090 [WOF09608.1]; F1611_03770 [WOF07583.1]